Type IV secretion system in Paracoccus denitrificans PD1222

Genome GCF_000203895.1 (Alphaproteobacteria); 10 of 18 orthologous groups present.

- VirB2, Type IV secretion/DNA transfer system pilin VirB2/TrbC (COG3838): PDEN_RS00760 (WP_011746505.1, 109 aa), PDEN_RS07305 (WP_011747801.1, 110 aa), PDEN_RS15875 (WP_011749462.1, 110 aa)
- VirB4, Type IV secretion system ATPase VirB4 (COG3451): PDEN_RS00750 (WP_011746503.1, 872 aa), PDEN_RS07295 (WP_011747799.1, 836 aa), PDEN_RS15885 (WP_011749464.1, 877 aa)
- VirB9, Type IV secretion/DNA transfer system protein VirB9/TraO/TrbG/CagX (COG3504): PDEN_RS00725 (WP_011746498.1, 334 aa), PDEN_RS07270 (WP_011747794.1, 342 aa), PDEN_RS15910 (WP_232290613.1, 318 aa)
- VirB10, Type IV secretion/DNA transfer system protein VirB10/TraF (COG2948): PDEN_RS00720 (WP_011746497.1, 391 aa), PDEN_RS07265 (WP_011747793.1, 373 aa), PDEN_RS15915 (WP_011749469.1, 388 aa)
- VirD2, Type IV secretion/DNA transfer system DNA endonuclease (relaxase) VirD2 (COG3843): PDEN_RS00680 (WP_011746489.1, 578 aa), PDEN_RS07420 (WP_011747825.1, 584 aa), PDEN_RS15840 (WP_011749454.1, 597 aa), PDEN_RS16735 (WP_011749628.1, 579 aa)
- VirD4, Type IV secretion/DNA transfer system ATPase VirD4/TraG/TraD (COG3505): PDEN_RS00695 (WP_011746492.1, 674 aa), PDEN_RS07415 (WP_011747824.1, 661 aa), PDEN_RS15845 (WP_011749455.1, 669 aa)
- TraF, Type IV secretion/DNA transfer system protease TraF (COG4959): PDEN_RS07435 (WP_011747828.1, 180 aa), PDEN_RS15820 (WP_011749450.1, 200 aa), PDEN_RS16715 (WP_011749624.1, 188 aa)
- TrbD, Type IV secretion/DNA transfer system protein TrbD, VirB3/TrbD family (COG5268): PDEN_RS00755 (WP_011746504.1, 93 aa), PDEN_RS07300 (WP_011747800.1, 97 aa), PDEN_RS15880 (WP_011749463.1, 93 aa)
- TrbF, Type IV secretion/DNA transfer system protein TrbF, VirB8/TrbF family (COG3701): PDEN_RS00730 (WP_011746499.1, 229 aa), PDEN_RS07275 (WP_011747795.1, 229 aa), PDEN_RS15905 (WP_011749467.1, 229 aa)
- TrbL, Type IV secretion/DNA transfer system protein TrbL, VirB6//TrbL family (COG3846): PDEN_RS00735 (WP_011746500.1, 439 aa), PDEN_RS07280 (WP_011747796.1, 450 aa), PDEN_RS15900 (WP_011749466.1, 440 aa)
Not found in this genome: VirB1 (COG6031), VirB3 (COG3702), VirB5 (COG6032), VirB6 (COG3704), VirB7 (COG6033), VirB8 (COG3736), VirB11 (COG0630), VirJ (COG3946)
